1-deoxy-D-xylulose 5-phosphate biosynthesis in Haloechinothrix alba

Class: Metabolic intermediate biosynthesis. Proteins placed by automatic annotation (unreviewed entries).

Sub-pathway: 1-deoxy-D-xylulose 5-phosphate from D-glyceraldehyde 3-phosphate and pyruvate
Step 1 of 1: 1-deoxy-D-xylulose-5-phosphate synthase (EC 2.2.1.7). Genes: dxs (SAMN06265360_109112, A0A238X758)
  D-glyceraldehyde 3-phosphate + pyruvate + H(+) = 1-deoxy-D-xylulose 5-phosphate + CO2 [RHEA:12605]
